Organism: Methylobacterium durans. Proteins placed by automatic annotation (unreviewed entries).

Sub-pathway: UDP-N-acetyl-alpha-D-glucosamine from N-acetyl-alpha-D-glucosamine 1-phosphate
Step 1 of 1: UDP-N-acetylglucosamine diphosphorylase (EC 2.7.7.23); glucosamine-1-phosphate N-acetyltransferase (EC 2.3.1.157). Genes: glmU (DK389_27380, A0A2U8WDF3)
  N-acetyl-alpha-D-glucosamine 1-phosphate + UTP + H(+) = UDP-N-acetyl-alpha-D-glucosamine + diphosphate [RHEA:13509]
  alpha-D-glucosamine 1-phosphate + acetyl-CoA = N-acetyl-alpha-D-glucosamine 1-phosphate + CoA + H(+) [RHEA:13725]

Pathway: UDP-N-acetyl-alpha-D-glucosamine biosynthesis (nucleotide-sugar biosynthesis) in Methylobacterium durans.
